Cell division > cytokinesis > cell-plate formation > SNARE cell-plate vesicle fusion complex
Manihot esculenta, MapMan bin assignment (MapMan store resource 540)

Identifier: 13.4.2.3
Parent bin: Cell division > cytokinesis > cell-plate formation
Child terms with annotated genes: Cell division > cytokinesis > cell-plate formation > SNARE cell-plate vesicle fusion complex > Qa-SNARE component KNOLLE (2); Cell division > cytokinesis > cell-plate formation > SNARE cell-plate vesicle fusion complex > Qc-SNARE component SYP71 (3); Cell division > cytokinesis > cell-plate formation > SNARE cell-plate vesicle fusion complex > R-SNARE component VAMP721/VAMP722 (6)

Cell division > cytokinesis > cell-plate formation > SNARE cell-plate vesicle fusion complex > Qa-SNARE component KNOLLE (2):
LOC110621088, LOC110622853

Cell division > cytokinesis > cell-plate formation > SNARE cell-plate vesicle fusion complex > Qc-SNARE component SYP71 (3):
LOC110614627, LOC110612726, LOC110620119

Cell division > cytokinesis > cell-plate formation > SNARE cell-plate vesicle fusion complex > R-SNARE component VAMP721/VAMP722 (6):
- LOC110625081 (vesicle-associated membrane protein 727)
- LOC110610793 (vesicle-associated membrane protein 724)
- LOC110630260 (vesicle-associated membrane protein 722)
- LOC110612181 (putative vesicle-associated membrane protein 726)
- manes.12g041400
- LOC110602396 (vesicle-associated membrane protein 724)
